L-serine biosynthesis in Streptosporangium roseum DSM 43021

Class: Amino-acid biosynthesis. Proteins placed by automatic annotation (unreviewed entries).

Sub-pathway: L-serine from 3-phospho-D-glycerate
Step 1 of 3: phosphoglycerate dehydrogenase (EC 1.1.1.95); 2-oxoglutarate reductase (EC 1.1.1.399). Genes: Sros_8047 (D2AVQ6)
  (2R)-3-phosphoglycerate + NAD(+) = 3-phosphooxypyruvate + NADH + H(+) [RHEA:12641]
  (R)-2-hydroxyglutarate + NAD(+) = 2-oxoglutarate + NADH + H(+) [RHEA:49612]
Step 2 of 3: phosphoserine transaminase (EC 2.6.1.52). Genes: serC (Sros_1004, D2B9J9)
  O-phospho-L-serine + 2-oxoglutarate = 3-phosphooxypyruvate + L-glutamate [RHEA:14329]
  4-(phosphooxy)-L-threonine + 2-oxoglutarate = (R)-3-hydroxy-2-oxo-4-phosphooxybutanoate + L-glutamate [RHEA:16573]
Step 3 of 3: phosphoserine phosphatase (EC 3.1.3.3). Genes: Sros_0500 (D2B2P8)
  O-phospho-D-serine + H2O = D-serine + phosphate [RHEA:24873]
  O-phospho-L-serine + H2O = L-serine + phosphate [RHEA:21208]
